Organism: Stutzerimonas nosocomialis. Proteins placed by automatic annotation (unreviewed entries).

Sub-pathway: CDP-diacylglycerol from sn-glycerol 3-phosphate
Step 1 of 3: glycerol-3-phosphate 1-O-acyltransferase (EC 2.3.1.15). Genes: plsB (DN820_07800, A0A5R9QGF4)
  sn-glycerol 3-phosphate + an acyl-CoA = a 1-acyl-sn-glycero-3-phosphate + CoA [RHEA:15325]
Step 3 of 3: phosphatidate cytidylyltransferase (EC 2.7.7.41). Genes: DN820_07925 (A0A5R9QFH7)
  a 1,2-diacyl-sn-glycero-3-phosphate + CTP + H(+) = a CDP-1,2-diacyl-sn-glycerol + diphosphate [RHEA:16229]

Pathway: CDP-diacylglycerol biosynthesis (phospholipid metabolism) in Stutzerimonas nosocomialis.
